DUMP biosynthesis in Peptidiphaga gingivicola

Class: Pyrimidine metabolism. Proteins placed by automatic annotation (unreviewed entries).

Sub-pathway: dUMP from dCTP
Step 1 of 1: dCTP deaminase (dUMP-forming) (EC 3.5.4.30). Genes: dcd (A4H34_02855, A0A179B4T4)
  dCTP + 2 H2O = dUMP + NH4(+) + diphosphate [RHEA:19205]
